# Mismatch repair - Mycobacteroides abscessus subsp. massiliense CCUG 48898 = JCM 15300
KEGG pathway mabl03430
Organism: Mycobacteroides abscessus subsp. massiliense CCUG 48898 = JCM 15300 (Prokaryotes > Bacteria > Actinomycetota > Mycobacteroides)
Projected from a reference pathway through KEGG orthologs, so not all of it need apply to this organism.
Class: Genetic Information Processing > Replication and repair

DNA mismatch repair (MMR) is a highly conserved biological pathway that plays a key role in maintaining genomic stability. MMR corrects DNA mismatches generated during DNA replication, thereby preventing mutations from becoming permanent in dividing cells. MMR also suppresses homologous recombination and was recently shown to play a role in DNA damage signaling. Defects in MMR are associated with genome-wide instability, predisposition to certain types of cancer including HNPCC, resistance to certain chemotherapeutic agents, and abnormalities in meiosis and sterility in mammalian systems. The Escherichia coli MMR pathway has been extensively studied and is well characterized. In E. coli, the mismatch-activated MutS-MutL-ATP complex licenses MutH to incise the nearest unmethylated GATC sequence. UvrD and an exonuclease generate a gap. This gap is filled by pol III and DNA ligase. The GATC sites are then methylated by Dam. Several human MMR proteins have been identified based on their homology to E. coli MMR proteins. These include human homologs of MutS and MutL. Although E. coli MutS and MutL proteins are homodimers, human MutS and MutL homologs are heterodimers. The role of hemimethylated dGATC sites as a signal for strand discrimination is not conserved from E. coli to human. Human MMR is presumed to be nick-directed in vivo, and is thought to discriminate daughter and template strands using a strand-specific nick.

Genes:
  MMASJCM_1078: ATP-dependent DNA helicase [K03657; EC 5.6.2.4]
  MMASJCM_3532: ATP-dependent DNA helicase [K03657; EC 5.6.2.4]
  MMASJCM_3536: ATP-dependent DNA helicase [K03657; EC 5.6.2.4]
  MMASJCM_1280: exodeoxyribonuclease VII large subunit [K03601; EC 3.1.11.6]
  MMASJCM_1279: exodeoxyribonuclease VII small subunit [K03602; EC 3.1.11.6]
  MMASJCM_1580: single-strand DNA binding protein [K03111]
  MMASJCM_4891: single-stranded DNA-binding protein [K03111]
  MMASJCM_2661: DNA polymerase III alpha subunit [K02337; EC 2.7.7.7]
  MMASJCM_0003: DNA polymerase III beta subunit [K02338; EC 2.7.7.7]
  MMASJCM_0303: DNA polymerase III subunits gamma and tau [K02343; EC 2.7.7.7]
  MMASJCM_1656: DNA polymerase III delta subunit [K02340; EC 2.7.7.7]
  MMASJCM_0478: DNA polymerase III delta prime subunit [K02341; EC 2.7.7.7]
  MMASJCM_0321: DNA polymerase III epsilon subunit [K02342; EC 2.7.7.7]
  MMASJCM_1985: DNA polymerase III epsilon subunit [K02342; EC 2.7.7.7]
  MMASJCM_3975: hypothetical protein [K02342; EC 2.7.7.7]
  MMASJCM_3344: DNA ligase [K01972; EC 6.5.1.2]
